Pathway: Phenylalanine metabolism - Ottowia testudinis
KEGG pathway otd00360
Organism: Ottowia testudinis (Prokaryotes > Bacteria > Betaproteobacteria > Ottowia)
Derived from the reference map by orthology, which does not show that the pathway is active here.
Class: Metabolism > Amino acid metabolism

Phenylacetate degradation, phenylaxetate => acetyl-CoA/succinyl-CoA (module M00878, partly present):
(1) Phenylacetic acid => Phenylacetyl-CoA. ATP + Phenylacetic acid + CoA <=> AMP + Diphosphate + Phenylacetyl-CoA (R02539, EC 6.2.1.30). Catalysed by phenylacetate-CoA ligase: paaF (J1M35_04410).
(2) Phenylacetyl-CoA => 2-(1,2-Epoxy-1,2-dihydrophenyl)acetyl-CoA. Phenylacetyl-CoA + Oxygen + NADPH + H+ <=> 2-(1,2-Epoxy-1,2-dihydrophenyl)acetyl-CoA + H2O + NADP+ (R09838, EC 1.14.13.149). Catalysed by ring-1,2-phenylacetyl-CoA epoxidase subunit PaaA: paaA (J1M35_03335); ring-1,2-phenylacetyl-CoA epoxidase subunit PaaB: paaB (J1M35_03330); ring-1,2-phenylacetyl-CoA epoxidase subunit PaaC: paaC (J1M35_03325); ring-1,2-phenylacetyl-CoA epoxidase subunit PaaD: paaJ (J1M35_03320); ring-1,2-phenylacetyl-CoA epoxidase subunit PaaE: paaK (J1M35_03315).
(3) 2-(1,2-Epoxy-1,2-dihydrophenyl)acetyl-CoA <=> 2-Oxepin-2(3H)-ylideneacetyl-CoA (R09837, EC 5.3.3.18). Catalysed by 2-(1,2-epoxy-1,2-dihydrophenyl)acetyl-CoA isomerase: J1M35_04400.
(4) 2-Oxepin-2(3H)-ylideneacetyl-CoA => 3-Oxo-5,6-dehydrosuberyl-CoA semialdehyde. 2-Oxepin-2(3H)-ylideneacetyl-CoA + H2O <=> 3-Oxo-5,6-dehydrosuberyl-CoA semialdehyde (R09836, EC 3.3.2.12). Catalysed by oxepin-CoA hydrolase / 3-oxo-5,6-dehydrosuberyl-CoA semialdehyde dehydrogenase: paaZ (J1M35_08935).
(5) 3-Oxo-5,6-dehydrosuberyl-CoA semialdehyde => 3-Oxo-5,6-dehydrosuberyl-CoA. 3-Oxo-5,6-dehydrosuberyl-CoA semialdehyde + NADP+ + H2O <=> 3-Oxo-5,6-dehydrosuberyl-CoA + NADPH + H+ (R09820, EC 1.2.1.91). Catalysed by oxepin-CoA hydrolase / 3-oxo-5,6-dehydrosuberyl-CoA semialdehyde dehydrogenase: paaZ.
(6) 3-Oxo-5,6-dehydrosuberyl-CoA => 5-Carboxy-2-pentenoyl-CoA. 3-Oxo-5,6-dehydrosuberyl-CoA + CoA <=> 5-Carboxy-2-pentenoyl-CoA + Acetyl-CoA (R09839, EC 2.3.1.223). Catalysed by 2-(1,2-epoxy-1,2-dihydrophenyl)acetyl-CoA isomerase: J1M35_04400.
(7) 5-Carboxy-2-pentenoyl-CoA => (3S)-3-Hydroxyadipyl-CoA. 5-Carboxy-2-pentenoyl-CoA + H2O <=> (3S)-3-Hydroxyadipyl-CoA (R06942, EC 4.2.1.17). Catalysed by enoyl-CoA hydratase: J1M35_04395.
(8) (3S)-3-Hydroxyadipyl-CoA => 3-Oxoadipyl-CoA. (3S)-3-Hydroxyadipyl-CoA + NAD+ <=> 3-Oxoadipyl-CoA + NADH + H+ (R06941, EC 1.1.1.157). Catalysed by 3-hydroxybutyryl-CoA dehydrogenase: J1M35_14255, J1M35_19145.
(9) 3-Oxoadipyl-CoA => Succinyl-CoA. Reaction R00829. No gene is listed for this step.

Further reactions:
* trans-3-Hydroxycinnamate => trans-2,3-Dihydroxycinnamate. trans-3-Hydroxycinnamate + Oxygen + NADH + H+ <=> trans-2,3-Dihydroxycinnamate + H2O + NAD+ (R06787, EC 1.14.13.127). Catalysed by 3-(3-hydroxy-phenyl)propionate hydroxylase: J1M35_11440.
* 3-(3-Hydroxyphenyl)propanoic acid => 3-(2,3-Dihydroxyphenyl)propanoate. 3-(3-Hydroxyphenyl)propanoic acid + Oxygen + NADH + H+ <=> 3-(2,3-Dihydroxyphenyl)propanoate + H2O + NAD+ (R06786, EC 1.14.13.127). Catalysed by 3-(3-hydroxy-phenyl)propionate hydroxylase: J1M35_11440.
* Phenylacetyl-CoA => Phenylacetic acid. Phenylacetyl-CoA + H2O <=> Phenylacetic acid + CoA (R09840, EC 3.1.2.-). Catalysed by acyl-CoA thioesterase: paaI (J1M35_04405).
* Phenylpyruvate <=> L-Phenylalanine. L-Phenylalanine + 2-Oxoglutarate <=> Phenylpyruvate + L-Glutamate (R00694, EC 2.6.1.57, 2.6.1.9). Catalysed by histidinol-phosphate aminotransferase: J1M35_03960, J1M35_08250; aromatic-amino-acid transaminase: J1M35_15360.
* D-Phenylalanine => Phenylpyruvate. D-Phenylalanine + H2O + Quinone <=> Phenylpyruvate + Ammonia + Hydroquinone (R01374, EC 1.4.5.1). Catalysed by D-amino-acid dehydrogenase: J1M35_01385, J1M35_05860.
* Phenylpyruvate => 2-Hydroxyphenylacetate. Phenylpyruvate + Oxygen <=> 2-Hydroxyphenylacetate + CO2 (R01372, EC 1.13.11.27). Catalysed by 4-hydroxyphenylpyruvate dioxygenase: hppD (J1M35_20160).
* D-Phenylalanine <=> Phenylpyruvate. D-Phenylalanine + 2-Oxoglutarate <=> Phenylpyruvate + D-Glutamate (R01582, EC 2.6.1.21). Catalysed by D-alanine transaminase: J1M35_19730.
* L-Phenylalanine => N-Acetyl-L-phenylalanine. Acetyl-CoA + L-Phenylalanine <=> CoA + N-Acetyl-L-phenylalanine (R00693, EC 2.3.1.53). Catalysed by L-phenylalanine/L-methionine N-acetyltransferase: J1M35_08730.
